Organism: Pseudoroseicyclus tamaricis. Proteins placed by automatic annotation (unreviewed entries).

Sub-pathway: (R)-pantoate from 3-methyl-2-oxobutanoate
Step 1 of 2: 3-methyl-2-oxobutanoate hydroxymethyltransferase (EC 2.1.2.11). Genes: panB (GZA08_03840, A0A6B2JU18)
  (6R)-5,10-methylene-5,6,7,8-tetrahydrofolate + 3-methyl-2-oxobutanoate + H2O = 2-dehydropantoate + (6S)-5,6,7,8-tetrahydrofolate [RHEA:11824]
Step 2 of 2: 2-dehydropantoate 2-reductase (EC 1.1.1.169). Genes: GZA08_10835 (A0A6B2JTT1)
  (R)-pantoate + NADP(+) = 2-dehydropantoate + NADPH + H(+) [RHEA:16233]

Sub-pathway: (R)-pantothenate from (R)-pantoate and beta-alanine
Step 1 of 1: pantoate--beta-alanine ligase (AMP-forming) (EC 6.3.2.1). Genes: panC (GZA08_03845, A0A6B2JQ03)
  (R)-pantoate + beta-alanine + ATP = (R)-pantothenate + AMP + diphosphate + H(+) [RHEA:10912]

Pathway: (R)-pantothenate biosynthesis (cofactor biosynthesis) in Pseudoroseicyclus tamaricis.
